A KEGG organism pathway
Organism: Segatella hominis (Prokaryotes > Bacteria > Bacteroidota > Segatella)
The steps and any description are KEGG's general ones. This genome's genes are matched to them by orthology.
Only part of this genome's gene assignments is listed here.

Reaction sequence 1
1. UDP-glucose <=> UDP-alpha-D-galactose (R00291, EC 5.1.3.2). Catalysed by UDP-glucose 4-epimerase: galE (KUA50_004455).
2. UDP-alpha-D-galactose <=> UDP-alpha-D-galactofuranose (R00505, EC 5.4.99.9). Catalysed by UDP-galactopyranose mutase: glf (KUA50_011405).

Reaction sequence 2 (genes listed for only part of it)
1. D-Fructose 6-phosphate <=> D-Mannose 6-phosphate. D-Mannose 6-phosphate <=> D-Fructose 6-phosphate (R00772, EC 5.3.1.8). Catalysed by mannose-6-phosphate isomerase: KUA50_009020.
2. D-Mannose 6-phosphate <=> D-Mannose 1-phosphate (R01818, EC 5.4.2.8). Catalysed by phosphomannomutase: glmM (KUA50_001030).
3. D-Mannose 1-phosphate <=> GDP-mannose. Reaction R00885.

Reaction sequence 3 (genes listed for only part of it)
1. D-Fructose 6-phosphate => D-Glucosamine 6-phosphate. L-Glutamine + D-Fructose 6-phosphate <=> L-Glutamate + D-Glucosamine 6-phosphate (R00768, EC 2.6.1.16). Catalysed by glutamine---fructose-6-phosphate transaminase (isomerizing): glmS (KUA50_000315), glmS (KUA50_002435).
2. D-Glucosamine 6-phosphate <=> alpha-D-Glucosamine 1-phosphate. Reaction R02060.
3. alpha-D-Glucosamine 1-phosphate => N-Acetyl-alpha-D-glucosamine 1-phosphate. Reaction R05332.
4. N-Acetyl-alpha-D-glucosamine 1-phosphate => UDP-N-acetyl-alpha-D-glucosamine. Reaction R00416.
5. UDP-N-acetyl-alpha-D-glucosamine => UDP-N-acetyl-3-(1-carboxyvinyl)-D-glucosamine. Phosphoenolpyruvate + UDP-N-acetyl-alpha-D-glucosamine <=> UDP-N-acetyl-3-(1-carboxyvinyl)-D-glucosamine + Orthophosphate (R00660, EC 2.5.1.7). Catalysed by UDP-N-acetylglucosamine 1-carboxyvinyltransferase: murA (KUA50_010120).
6. UDP-N-acetyl-3-(1-carboxyvinyl)-D-glucosamine => UDP-N-acetylmuramate. UDP-N-acetylmuramate + NAD+ <=> UDP-N-acetyl-3-(1-carboxyvinyl)-D-glucosamine + NADH + H+ (R03191, EC 1.3.1.98). Catalysed by UDP-N-acetylmuramate dehydrogenase: murB (KUA50_005070). Alternatively: UDP-N-acetylmuramate + NADP+ <=> UDP-N-acetyl-3-(1-carboxyvinyl)-D-glucosamine + NADPH + H+ (R03192, EC 1.3.1.98). Catalysed by UDP-N-acetylmuramate dehydrogenase: murB.

Further reactions
* alpha-D-Glucose 6-phosphate <=> D-Glucose 1-phosphate. D-Glucose 1-phosphate <=> alpha-D-Glucose 6-phosphate (R00959, EC 5.4.2.2). Catalysed by phosphoglucomutase: KUA50_006480.
* alpha-D-Galactose => alpha-D-Galactose 1-phosphate. ATP + alpha-D-Galactose <=> ADP + alpha-D-Galactose 1-phosphate (R01092, EC 2.7.1.6). Catalysed by galactokinase: galK (KUA50_006225).
* D-Glucose 1-phosphate => dTDP-glucose. dTTP + D-Glucose 1-phosphate <=> Diphosphate + dTDP-glucose (R02328, EC 2.7.7.24). Catalysed by glucose-1-phosphate thymidylyltransferase: rfbA (KUA50_002140).
* UDP-L-arabinose <=> UDP-L-arabinofuranose (R09009, EC 5.4.99.9). Catalysed by UDP-galactopyranose mutase: glf.

This pathway is Amino sugar and nucleotide sugar metabolism - Segatella hominis.
KEGG pathway shoi00520
Class: Metabolism > Glycan biosynthesis and metabolism

Modules complete in this genome
* UDP-Galf biosynthesis, UDP-Glc => UDP-Galf (M01004)
* GDP-Man biosynthesis, Fru-6P => GDP-Man (M01000)
